Putrescine biosynthesis II

Organism: Glycine max
Source: Plant Reactome R-GMA-1119304; GO: obsolete putrescine biosynthetic process from arginine (GO:0033388)

Inferred computationally, by protein orthology, from the curated rice pathway; names of forms and residue numbers follow that pathway's proteins.

Part of: Amine and polyamine biosynthesis

Steps in order:

(1) Arginine decarboxylase
Reaction: L-Arg → CO2 + AGM
Location: cytosol
Catalysed by: Homologues of pyridoxal-dependent decarboxylase protein (LOC_OS06G04070.1), arginine decarboxylase activity (EC 4.1.1.19)
Where:
  L-Arg = L-argininium(1+)
  AGM = agmatinium(2+)
  Homologues of pyridoxal-dependent decarboxylase protein (LOC_OS06G04070.1) = any of ADC, LOC100793552
Leads to: step 2

(2) Agmatine deiminase
Reaction: AGM + H2O → NH3 + N-Carbamoylputrescine
Location: cytosol
Catalysed by: LOC100811750, agmatine deiminase activity (EC 3.5.3.12)
Leads to: step 3

(3) N-carbamoylputrescine amidase
Reaction: N-Carbamoylputrescine + H2O → Putrescine + CO2 + NH3
Location: cytosol
Catalysed by: Homologues of N-carbamoylputrescine amidase (LOC_OS02G33080.1), N-carbamoylputrescine amidase activity (EC 3.5.1.53)
Where:
  Putrescine = 1,4-butanediammonium
  Homologues of N-carbamoylputrescine amidase (LOC_OS02G33080.1) = any of LOC100785492, LOC100787298, LOC100812549
Leads on, in another pathway, to: Spermidine synthase (in Spermidine biosynthesis)

Participating genes (6): ADC, LOC100785492, LOC100787298, LOC100793552, LOC100811750, LOC100812549